Organism: Acinetobacter qingfengensis. Proteins placed by automatic annotation (unreviewed entries).

Sub-pathway: sn-glycerol 3-phosphate from glycerol
Step 1 of 1: glycerol kinase (EC 2.7.1.30). Genes: glpK (BJI46_09865, A0A1E7RDI1)
  glycerol + ATP = sn-glycerol 3-phosphate + ADP + H(+) [RHEA:21644]

Pathway: glycerol degradation via glycerol kinase pathway (polyol metabolism) in Acinetobacter qingfengensis.
